# DNA replication - Cognatishimia activa
KEGG pathway cact03030
Organism: Cognatishimia activa (Prokaryotes > Bacteria > Alphaproteobacteria > Cognatishimia)
Projected from a reference pathway through KEGG orthologs, so not all of it need apply to this organism.
Only part of this genome's gene assignments is listed here.
Class: Genetic Information Processing > Replication and repair

A complex network of interacting proteins and enzymes is required for DNA replication. Generally, DNA replication follows a multistep enzymatic pathway. At the DNA replication fork, a DNA helicase (DnaB or MCM complex) precedes the DNA synthetic machinery and unwinds the duplex parental DNA in cooperation with the SSB or RPA. On the leading strand, replication occurs continuously in a 5 to 3 direction, whereas on the lagging strand, DNA replication occurs discontinuously by synthesis and joining of short Okazaki fragments. In prokaryotes, the leading strand replication apparatus consists of a DNA polymerase (pol III core), a sliding clamp (beta), and a clamp loader (gamma delta complex). The DNA primase (DnaG) is needed to form RNA primers. Normally, during replication of the lagging-strand DNA template, an RNA primer is removed either by an RNase H or by the 5 to 3 exonuclease activity of DNA pol I, and the DNA ligase joins the Okazaki fragments. In eukaryotes, three DNA polymerases (alpha, delta, and epsilon) have been identified. DNA primase forms a permanent complex with DNA polymerase alpha. PCNA and RFC function as a clamp and a clamp loader. FEN 1 and RNase H1 remove the RNA from the Okazaki fragments and DNA ligase I joins the DNA.

Genes:
* ligA (HZ995_15220): DNA ligase (NAD+) [K01972; EC 6.5.1.2]
* HZ995_00155: DNA primase [K02316; EC 2.7.7.101]
* polA (HZ995_08095): DNA polymerase I [K02335; EC 2.7.7.7]
* dnaE (HZ995_10285): DNA polymerase III subunit alpha [K02337; EC 2.7.7.7]
* holA (HZ995_07265): DNA polymerase III subunit delta [K02340; EC 2.7.7.7]
